D-glycero-D-manno-heptose 7-phosphate biosynthesis in Polynucleobacter hirudinilacicola

Class: Carbohydrate biosynthesis. Proteins placed by automatic annotation (unreviewed entries).

Sub-pathway: D-glycero-alpha-D-manno-heptose 7-phosphate and D-glycero-beta-D-manno-heptose 7-phosphate from sedoheptulose 7-phosphate
Step 1 of 1: D-sedoheptulose-7-phosphate isomerase (EC 5.3.1.28). Genes: gmhA (B6A14_02010, A0A210S0H6)
  2 D-sedoheptulose 7-phosphate = D-glycero-alpha-D-manno-heptose 7-phosphate + D-glycero-beta-D-manno-heptose 7-phosphate [RHEA:27489]
